A KEGG organism pathway
Organism: Paragemmobacter aquarius (Prokaryotes > Bacteria > Alphaproteobacteria > Paragemmobacter)
Derived from the reference map by orthology, which does not show that the pathway is active here.

[Reaction sequence 1]
Step 1: D-Glucose 1-phosphate => dTDP-glucose. dTTP + D-Glucose 1-phosphate <=> Diphosphate + dTDP-glucose (R02328, EC 2.7.7.24). Catalysed by glucose-1-phosphate thymidylyltransferase: rfbA (HYN69_16495).
Step 2: dTDP-glucose => dTDP-4-oxo-6-deoxy-D-glucose. dTDP-glucose <=> dTDP-4-oxo-6-deoxy-D-glucose + H2O (R06513, EC 4.2.1.46). Catalysed by dTDP-glucose 4,6-dehydratase: rfbB (HYN69_16485).
Step 3: dTDP-4-oxo-6-deoxy-D-glucose <=> dTDP-4-dehydro-beta-L-rhamnose (R06514, EC 5.1.3.13). Catalysed by dTDP-4-dehydrorhamnose 3,5-epimerase: rfbC (HYN69_16480), rfbC (HYN69_18655).
Step 4: dTDP-4-dehydro-beta-L-rhamnose => dTDP-L-rhamnose. dTDP-L-rhamnose + NADP+ <=> dTDP-4-dehydro-beta-L-rhamnose + NADPH + H+ (R02777, EC 1.1.1.133). Catalysed by dTDP-4-dehydrorhamnose reductase: rfbD (HYN69_16490).

[Compounds on the reference map, across all species]
D-Glucose 1-phosphate; dTDP-4-dehydro-beta-L-rhamnose; dTDP-glucose; dTDP-6-deoxy-beta-L-talose; dTDP-L-rhamnose; dTDP-4-amino-4,6-dideoxy-D-glucose; dTDP-D-glucuronate; dTDP-3,4-dioxo-2,6-dideoxy-D-glucose; dTDP-D-fucose; dTDP-4-dimethylamino-4,6-dideoxy-5-C-methyl-D-allose; dTDP-4-oxo-5-C-methyl-L-rhamnose; dTDP-4-amino-4,6-dideoxy-5-C-methyl-D-allose; dTDP-4-oxo-6-deoxy-D-glucose; dTDP-3-oxo-6-deoxy-D-glucose; dTDP-3-oxo-4,6-dideoxy-D-glucose; dTDP-3-amino-3,4,6-trideoxy-D-glucose; dTDP-D-desosamine; dTDP-6-deoxy-D-allose; dTDP-3-methyl-4-oxo-2,6-dideoxy-L-allose; dTDP-L-mycarose; Maltol; dTDP-L-megosamine; dTDP-L-olivose; dTDP-L-oleandrose; dTDP-4-oxo-2,6-dideoxy-D-glucose; dTDP-3-amino-3,6-dideoxy-D-glucose; dTDP-4-oxo-6-deoxy-D-allose; dTDP-4-oxo-2,6-dideoxy-L-mannose; dTDP-4-oxo-2,6-dideoxy-D-allose; dTDP-D-mycaminose; dTDP-3-amino-2,3,6-trideoxy-4-keto-D-glucose; dTDP-5-dimethyl-L-lyxose; dTDP-3-oxo-2,6-dideoxy-D-glucose; dTDP-2,6-dideoxy-D-kanosamine; dTDP-D-angolosamine; dTDP-4-oxo-2,3,6-trideoxy-D-glucose; dTDP-4-amino-2,3,4,6-tetradeoxy-D-glucose; dTDP-D-forosamine; dTDP-3-methyl-4-oxo-2,6-dideoxy-D-glucose; dTDP-3-amino-3,6-dideoxy-alpha-D-galactopyranose; dTDP-3-dimethylamino-3,6-dideoxy-alpha-D-galactopyranose; dTDP-3-dehydro-6-deoxy-alpha-D-galactopyranose; dTDP-3-acetamido-3,6-dideoxy-alpha-D-galactopyranose; dTDP-alpha-D-fucofuranose; dTDP-3-O-methyl-4-oxo-2,6-dideoxy-L-mannose; dTDP-3-N,N-dimethylamino-2,3,6-trideoxy-4-keto-D-glucose; dTDP-3-N,N-dimethylamino-4-oxo-2,3,6-trideoxy-L-allose; dTDP-4-hydroxyamino-4,6-dideoxy-alpha-D-glucose; dTDP-4-deoxy-4-thio-alpha-D-digitoxose; dTDP-3-O-methyl-beta-L-rhamnose; dTDP-4-oxo-alpha-D-xylose; dTDP-4-oxo-2-deoxy-alpha-D-pentos-2-ene; dTDP-4-oxo-2-deoxy-beta-L-xylose; dTDP-4-amino-2,4-dideoxy-beta-L-xylose; dTDP-4-methylamino-2,4-dideoxy-beta-L-xylose; dTDP-4-ethylamino-3-O-methyl-2,4-dideoxy-L-threo-pentopyranose; dTDP-3-methyl-4-oxo-alpha-D-ribopyranose; dTDP-madurosamine

Name of this pathway: Polyketide sugar unit biosynthesis - Paragemmobacter aquarius
KEGG pathway geh00523
Class: Metabolism > Metabolism of terpenoids and polyketides

[Modules complete in this genome]
  dTDP-L-Rha biosynthesis, Glc-1P => dTDP-L-Rha (M00793)

[Related pathways]
  Novobiocin biosynthesis; Amino sugar and nucleotide sugar metabolism; Streptomycin biosynthesis
